Purine and Pyrimidine Biosynthesis in Pleomorphomonas koreensis DSM 23070
Subsystem of EMBL GEMs Pleomorphomonas koreensis DSM 23070, a genome-scale metabolic model of Pleomorphomonas koreensis DSM 23070. It holds 22 reactions and 22 genes.
The model file names no subsystems; reactions are grouped by the subsystem or pathway that their identifiers have in BiGG, VMH, KEGG or MetaCyc, so a group may be only a fragment of its pathway.

- L-Aspartate + GTP + IMP → N6-(1,2-Dicarboxyethyl)-AMP + GDP + 2 H+ + Phosphate in the cytosol. Adenylosuccinate synthase (EC 6.3.4.4), encoded by WP_026783981.1.
- N6-(1,2-Dicarboxyethyl)-AMP ⇌ AMP + Fumarate in the cytosol. Adenylsuccinate lyase (EC 4.3.2.2), encoded by WP_026782767.1.
- (S)-2-[5-Amino-1-(5-phospho-D-ribosyl)imidazole-4-carboxamido]succinate ⇌ 5-Amino-1-(5-Phospho-D-ribosyl)imidazole-4-carboxamide + Fumarate in the cytosol. Adenylosuccinate lyase (EC 4.3.2.2), encoded by WP_026782767.1.
- 10-Formyltetrahydrofolate + 5-Amino-1-(5-Phospho-D-ribosyl)imidazole-4-carboxamide ⇌ 5-Formamido-1-(5-phospho-D-ribosyl)imidazole-4-carboxamide + 5,6,7,8-Tetrahydrofolate in the cytosol. Phosphoribosylaminoimidazolecarboxamide formyltransferase (EC 2.1.2.3), encoded by WP_026783797.1.
- H2O + IMP ⇌ 5-Formamido-1-(5-phospho-D-ribosyl)imidazole-4-carboxamide in the cytosol. IMP cyclohydrolase (EC 3.5.4.10), encoded by WP_026783797.1.
- 10-Formyltetrahydrofolate + N1-(5-Phospho-D-ribosyl)glycinamide ⇌ N2-Formyl-N1-(5-phospho-D-ribosyl)glycinamide + H+ + 5,6,7,8-Tetrahydrofolate in the cytosol. Phosphoribosylglycinamide formyltransferase (EC 2.1.2.2), encoded by WP_026783097.1.
- ATP + N2-Formyl-N1-(5-phospho-D-ribosyl)glycinamide + L-Glutamine + H2O → ADP + 2-(Formamido)-N1-(5-phospho-D-ribosyl)acetamidine + L-Glutamate + H+ + Phosphate in the cytosol. Phosphoribosylformylglycinamidine synthase (EC 6.3.5.3), encoded by WP_053239621.1.
- ATP + 2-(Formamido)-N1-(5-phospho-D-ribosyl)acetamidine → ADP + 5-amino-1-(5-phospho-D-ribosyl)imidazole + 2 H+ + Phosphate in the cytosol. Phosphoribosylaminoimidazole synthase (EC 6.3.3.1), encoded by WP_036790771.1.
- 5-amino-1-(5-phospho-D-ribosyl)imidazole + ATP + Bicarbonate → 5-phosphoribosyl-5-carboxyaminoimidazole + ADP + H+ + Phosphate in the cytosol. Phosphoribosylaminoimidazole carboxylase (EC 6.3.4.18), encoded by WP_026785200.1.
- 5-amino-1-(5-phospho-D-ribosyl)imidazole-4-carboxylate ⇌ 5-phosphoribosyl-5-carboxyaminoimidazole in the cytosol. Phosphoribosylaminoimidazole carboxylase (mutase rxn) (EC 5.4.99.18), encoded by WP_026783969.1 or WP_026785200.1.
- (S)-Dihydroorotate + Fumarate → Orotate + Succinate in the cytosol. Fumarate dependent DHORD (EC 1.3.98.1), no gene assigned.
- Orotidine 5'-phosphate + Diphosphate ⇌ Orotate + 5-Phospho-alpha-D-ribose 1-diphosphate in the cytosol. Orotate phosphoribosyltransferase (EC 2.4.2.10), encoded by WP_026783670.1.
- L-Glutamine + H2O + 5-Phospho-alpha-D-ribose 1-diphosphate → L-Glutamate + Diphosphate + 5-Phospho-beta-D-ribosylamine in the cytosol. Glutamine phosphoribosyldiphosphate amidotransferase (EC 2.4.2.14), encoded by WP_026782470.1.
- ATP + Glycine + 5-Phospho-beta-D-ribosylamine ⇌ ADP + N1-(5-Phospho-D-ribosyl)glycinamide + H+ + Phosphate in the cytosol. Phosphoribosylglycinamide synthase (EC 6.3.4.13), encoded by WP_026782121.1 or WP_036790771.1.
- L-Aspartate + Carbamoyl phosphate → N-Carbamoyl-L-aspartate + H+ + Phosphate in the cytosol. Aspartate carbamoyltransferase (EC 2.1.3.2), encoded by WP_026782982.1.
- (S)-Dihydroorotate + H2O ⇌ N-Carbamoyl-L-aspartate + H+ in the cytosol. Dihydroorotase (EC 3.5.2.3), encoded by WP_026782983.1 or WP_036790767.1.
- ATP + L-Glutamine + H2O + UTP → ADP + CTP + L-Glutamate + 2 H+ + Phosphate in the cytosol. CTP synthase (glutamine) (EC 6.3.4.2), encoded by WP_026783695.1.
- H2O + IMP + Nicotinamide adenine dinucleotide → H+ + Nicotinamide adenine dinucleotide - reduced + Xanthosine 5'-phosphate in the cytosol. IMP dehydrogenase (EC 1.1.1.205), encoded by WP_026782878.1 or WP_036789958.1.
- ATP + Ammonium + Xanthosine 5'-phosphate → AMP + GMP + 2 H+ + Diphosphate in the cytosol. GMP synthase (EC 6.3.5.2), encoded by WP_026784279.1.
- ATP + L-Glutamine + H2O + Xanthosine 5'-phosphate → AMP + L-Glutamate + GMP + 2 H+ + Diphosphate in the cytosol. GMP synthase (EC 6.3.5.2), encoded by WP_026784279.1.
- H+ + Orotidine 5'-phosphate → CO2 + UMP in the cytosol. Orotidine-5'-phosphate decarboxylase (EC 4.1.1.23), encoded by WP_036790968.1.
- 5-amino-1-(5-phospho-D-ribosyl)imidazole-4-carboxylate + L-Aspartate + ATP → (S)-2-[5-Amino-1-(5-phospho-D-ribosyl)imidazole-4-carboxamido]succinate + ADP + H+ + Phosphate in the cytosol. Phosphoribosylaminoimidazolesuccinocarboxamide synthase (EC 6.3.2.6), encoded by WP_026782764.1 or WP_026783289.1 or WP_026783410.1.

Genes: WP_026782767.1, WP_026783981.1, WP_026783797.1, WP_026785200.1, WP_026783969.1, WP_026782982.1, WP_026783695.1, WP_026782983.1, WP_036790767.1, WP_026783097.1, WP_026782470.1, WP_026784279.1, WP_026782878.1, WP_036789958.1, WP_036790968.1, WP_026783670.1, WP_026782121.1, WP_036790771.1, WP_026782764.1, WP_026783289.1, WP_026783410.1, WP_053239621.1